# Naphthalene degradation - Gordonia terrae
KEGG pathway gta00626
Organism: Gordonia terrae (Prokaryotes > Bacteria > Actinomycetota > Gordonia)
Derived from the reference map by orthology, which does not show that the pathway is active here.
Class: Metabolism > Xenobiotics biodegradation and metabolism

[Reactions]
1-Hydroxymethylnaphthalene => 1-Naphthaldehyde. 1-Hydroxymethylnaphthalene + NAD+ <=> 1-Naphthaldehyde + NADH + H+ (R06917, EC 1.1.1.1). Catalysed by S-(hydroxymethyl)glutathione dehydrogenase / alcohol dehydrogenase: BCM27_12880, BCM27_16030; alcohol dehydrogenase, propanol-preferring: BCM27_04430, BCM27_04540, BCM27_13390.
(2-Naphthyl)methanol => 2-Naphthaldehyde. (2-Naphthyl)methanol + NAD+ <=> 2-Naphthaldehyde + NADH + H+ (R06927, EC 1.1.1.1). Catalysed by S-(hydroxymethyl)glutathione dehydrogenase / alcohol dehydrogenase: BCM27_12880, BCM27_16030; alcohol dehydrogenase, propanol-preferring: BCM27_04430, BCM27_04540, BCM27_13390.
